L-homocysteine biosynthesis in Sulfitobacter brevis

Class: Amino-acid biosynthesis. Proteins placed by automatic annotation (unreviewed entries).

Sub-pathway: L-homocysteine from S-adenosyl-L-homocysteine
Step 1 of 1: adenosylhomocysteinase (EC 3.13.2.1). Genes: ahcY (SAMN04488523_105122, A0A1I1Y3L1)
  S-adenosyl-L-homocysteine + H2O = L-homocysteine + adenosine [RHEA:21708]
